COMMD7: predicted functional interactions
Reactome functional interaction network. Organism: Homo sapiens.

- COMMD7 has a predicted functional interaction (classifier score) with COMMD1 (0.89), COMMD10 (0.91), COMMD5 (0.90), COMMD6 (0.95), COMMD8 (0.90).